A KEGG organism pathway
Organism: Aminipila terrae (Prokaryotes > Bacteria > Clostridia > Aminipila)
Projected from a reference pathway through KEGG orthologs, so not all of it need apply to this organism.

[Genes]
  Ami3637_00180: amino acid racemase [K01779; EC 5.1.1.13]
  Ami3637_13540: amino acid racemase [K01779; EC 5.1.1.13]

This pathway is Nonribosomal peptide structures - Aminipila terrae.
KEGG pathway amic01054
Class: Metabolism > Metabolism of terpenoids and polyketides
